beta-Lactam resistance - Shimwellia blattae
KEGG pathway ebt01501
Organism: Shimwellia blattae (Prokaryotes > Bacteria > Enterobacteria > Shimwellia)
Derived from the reference map by orthology, which does not show that the pathway is active here.
Class: Human Diseases > Drug resistance: antimicrobial

The beta-lactam antibiotics are the most widely used group of antibiotics, which exert their effect by interfering with the structural crosslinking of peptidoglycans in bacterial cell walls. Over the past decades, a rapid increase in the number of beta-lactam-resistant clinical isolates is observed. Bacterial resistance to beta-lactam antibiotics can be achieved by any of the following strategies: producing inactivating enzymes called beta-lactamases, altering the beta-lactam targets of penicillin-binding proteins (PBPs), reducing transport of beta-lactams into the periplasmic space via changes in porins, and using the mechanisms for exclusion of beta-lactams by way of efflux pumps. Resistance may result from intrinsic properties of organisms, through gene mutations, and through plasmid- and transposon-specified genes.

[Interactions and regulation (reference wiring, genes placed by orthology)]
- ompC activates beta-Lactam antibiotics.
- beta-Lactam antibiotics inhibits mrcA, mrdA1/mrdA2, ftsI/EBL_c17520 [ftsI] and the complex of acrB + acrA + tolC/eefC.
- beta-Lactam antibiotics indirectly activates ampG and mppA group (mppA, oppA, oppB, oppC, oppD, oppF).
- mppA group indirectly activates nagZ.
- ampG indirectly activates nagZ.
- EBL_c13230 [ampC] inhibits beta-Lactam antibiotics.

[Genes]
- ompC (EBL_c13100): outer membrane protein C precursor [K09475]
- ampG (EBL_c28900): AmpG muropeptide MFS transporter [K08218]
- nagZ (EBL_c23940): beta-N-acetylhexosaminidase [K01207; EC 3.2.1.52]
- EBL_c13230: beta-lactamase precursor [K01467; EC 3.5.2.6]
- mppA (EBL_c19860): periplasmic murein peptide-binding protein [K15580]
- oppA (EBL_c19010): oligopeptide ABC transporter [K15580]
- oppB (EBL_c19020): oligopeptide ABC transporter [K15581]
- oppC (EBL_c19030): oligopeptide ABC transporter [K15582]
- oppD (EBL_c19040): oligopeptide ABC transporter [K15583]
- oppF (EBL_c19050): oligopeptide ABC transporter [K10823]
- acrA (EBL_c28610): acriflavine resistance protein A precursor [K03585]
- acrB (EBL_c28620): acridine efflux pump [K18138]
- eefC (EBL_c27620): multidrug efflux outer membrane protein EefC [K18139]
- tolC (EBL_c05520): outer membrane protein TolC precursor [K12340]
- mrcA (EBL_c02340): penicillin-binding protein 1A [K05366; EC 2.4.99.28, 3.4.16.4]
- mrdA1 (EBL_c01610): penicillin-binding protein 2 [K05515; EC 3.4.16.4]
- mrdA2 (EBL_c27300): penicillin-binding protein 2 [K05515; EC 3.4.16.4]
- ftsI (EBL_c32720): peptidoglycan synthetase FtsI precursor [K03587; EC 3.4.16.4]
- EBL_c17520: penicillin-binding protein dimerization domain protein [K03587; EC 3.4.16.4]
